# Ykt6
Organism: Mus musculus (translated from human by orthology)
Evidence: text mining, prediction, high-throughput screens or automatic expansion of pathway diagrams; not curated as such by hand
Identifier: Q9CQW1
Protein name: Synaptobrevin homolog YKT6

Text-mined or predicted regulation:
Transcription factors without a cited paper, each regulates transcription of Ykt6: Ctcf, Ets1, Gata3 [PAZAR, DoRothEA confidence D]; E2f4 [ARACNe-GTEx, PAZAR, DoRothEA confidence D]; Gabpa [ENCODE-proximal]; Mitf [HOCOMOCO, JASPAR, PAZAR, DoRothEA confidence C]